FMN biosynthesis in Cynoglossus semilaevis

Class: Cofactor biosynthesis. Proteins placed by automatic annotation (unreviewed entries).

Sub-pathway: FMN from riboflavin (ATP route)
Step 1 of 1: riboflavin kinase (EC 2.7.1.26). Genes: ENSCSEG00000014989.1 (A0A3P8W7I4)
  riboflavin + ATP = FMN + ADP + H(+) [RHEA:14357]

Not placed at a step:
Other members. Genes: ENSCSEG00000013352.1 (A0A3P8W8N0)
